A KEGG organism pathway
Organism: Mixta intestinalis (Prokaryotes > Bacteria > Enterobacteria > Mixta)
The steps and any description are KEGG's general ones. This genome's genes are matched to them by orthology.

[Reaction sequence 1]
1) D-Fructose 6-phosphate => D-Glucosamine 6-phosphate. L-Glutamine + D-Fructose 6-phosphate <=> L-Glutamate + D-Glucosamine 6-phosphate (R00768, EC 2.6.1.16). Catalysed by glutamine---fructose-6-phosphate transaminase (isomerizing): glmS_1 (C7M51_03481).
2) D-Glucosamine 6-phosphate <=> alpha-D-Glucosamine 1-phosphate. alpha-D-Glucosamine 1-phosphate <=> D-Glucosamine 6-phosphate (R02060, EC 5.4.2.10). Catalysed by phosphoglucosamine mutase: glmM (C7M51_04049).
3) alpha-D-Glucosamine 1-phosphate => N-Acetyl-alpha-D-glucosamine 1-phosphate. Acetyl-CoA + alpha-D-Glucosamine 1-phosphate <=> CoA + N-Acetyl-alpha-D-glucosamine 1-phosphate (R05332, EC 2.3.1.157). Catalysed by bifunctional UDP-N-acetylglucosamine pyrophosphorylase / glucosamine-1-phosphate N-acetyltransferase: glmU (C7M51_03480).
4) N-Acetyl-alpha-D-glucosamine 1-phosphate => UDP-N-acetyl-alpha-D-glucosamine. UTP + N-Acetyl-alpha-D-glucosamine 1-phosphate <=> Diphosphate + UDP-N-acetyl-alpha-D-glucosamine (R00416, EC 2.7.7.23). Catalysed by bifunctional UDP-N-acetylglucosamine pyrophosphorylase / glucosamine-1-phosphate N-acetyltransferase: glmU.
5) UDP-N-acetyl-alpha-D-glucosamine => UDP-N-acetyl-3-(1-carboxyvinyl)-D-glucosamine. Phosphoenolpyruvate + UDP-N-acetyl-alpha-D-glucosamine <=> UDP-N-acetyl-3-(1-carboxyvinyl)-D-glucosamine + Orthophosphate (R00660, EC 2.5.1.7). Catalysed by UDP-N-acetylglucosamine 1-carboxyvinyltransferase: murA (C7M51_04033).
6) UDP-N-acetyl-3-(1-carboxyvinyl)-D-glucosamine => UDP-N-acetylmuramate. UDP-N-acetylmuramate + NAD+ <=> UDP-N-acetyl-3-(1-carboxyvinyl)-D-glucosamine + NADH + H+ (R03191, EC 1.3.1.98). Catalysed by UDP-N-acetylmuramate dehydrogenase: murB (C7M51_03148). Alternatively: UDP-N-acetylmuramate + NADP+ <=> UDP-N-acetyl-3-(1-carboxyvinyl)-D-glucosamine + NADPH + H+ (R03192, EC 1.3.1.98). Catalysed by UDP-N-acetylmuramate dehydrogenase: murB.

[Reaction sequence 2]
1) alpha-D-Glucose => alpha-D-Glucose 6-phosphate. ATP + alpha-D-Glucose <=> ADP + alpha-D-Glucose 6-phosphate (R01786, EC 2.7.1.2). Catalysed by glucokinase: glk (C7M51_02236).
2) alpha-D-Glucose 6-phosphate <=> D-Glucose 1-phosphate. D-Glucose 1-phosphate <=> alpha-D-Glucose 6-phosphate (R00959, EC 5.4.2.2). Catalysed by phosphoglucomutase: pgm (C7M51_00551).
3) D-Glucose 1-phosphate <=> UDP-glucose. UTP + D-Glucose 1-phosphate <=> Diphosphate + UDP-glucose (R00289, EC 2.7.7.9). Catalysed by UTP--glucose-1-phosphate uridylyltransferase: galU (C7M51_01466), galF (C7M51_01879).

[Reaction sequence 3]
1) alpha-D-Galactose => alpha-D-Galactose 1-phosphate. ATP + alpha-D-Galactose <=> ADP + alpha-D-Galactose 1-phosphate (R01092, EC 2.7.1.6). Catalysed by galactokinase: galK (C7M51_00599).
2) alpha-D-Galactose 1-phosphate <=> UDP-alpha-D-galactose. UDP-glucose + alpha-D-Galactose 1-phosphate <=> D-Glucose 1-phosphate + UDP-alpha-D-galactose (R00955, EC 2.7.7.12). Catalysed by UDPglucose--hexose-1-phosphate uridylyltransferase: galT (C7M51_00600).

[Reaction sequence 4]
1) UDP-glucose => UDP-glucuronate. UDP-glucose + H2O + 2 NAD+ <=> UDP-glucuronate + 2 NADH + 2 H+ (R00286, EC 1.1.1.22). Catalysed by UDPglucose 6-dehydrogenase: tuaD (C7M51_01465).
2) UDP-glucuronate <=> UDP-D-galacturonate (R01385, EC 5.1.3.6). Catalysed by UDP-glucuronate 4-epimerase: wbgU (C7M51_01464).

[Reaction sequence 5]
1) UDP-glucose <=> UDP-alpha-D-galactose (R00291, EC 5.1.3.2). Catalysed by UDP-glucose 4-epimerase: galE (C7M51_01878).
2) UDP-alpha-D-galactose <=> UDP-alpha-D-galactofuranose (R00505, EC 5.4.99.9). Catalysed by UDP-galactopyranose mutase: tuaH (C7M51_00322).

[Further reactions]
1,6-Anhydro-N-acetyl-beta-muramate => N-Acetylmuramic acid 6-phosphate. ATP + 1,6-Anhydro-N-acetyl-beta-muramate + H2O <=> ADP + N-Acetylmuramic acid 6-phosphate (R12755, EC 2.7.1.170). Catalysed by anhydro-N-acetylmuramic acid kinase: anmK (C7M51_01191).
N-Acetyl-D-glucosamine => N-Acetyl-D-glucosamine 6-phosphate. ATP + N-Acetyl-D-glucosamine <=> ADP + N-Acetyl-D-glucosamine 6-phosphate (R01201, EC 2.7.1.59). Catalysed by N-acetylglucosamine kinase: nagK (C7M51_00935).
D-Glucosamine 6-phosphate => D-Fructose 6-phosphate. D-Glucosamine 6-phosphate + H2O <=> D-Fructose 6-phosphate + Ammonia (R00765, EC 3.5.99.6). Catalysed by glucosamine-6-phosphate deaminase: nagB (C7M51_00540).
UDP-N-acetyl-alpha-D-glucosamine <=> UDP-N-acetyl-D-mannosamine (R00420, EC 5.1.3.14). Catalysed by UDP-N-acetylglucosamine 2-epimerase (non-hydrolysing): wecB (C7M51_03216).
Chitin => N-Acetyl-D-glucosamine. Chitin + H2O <=> N-Acetyl-D-glucosamine + Chitin (R01206, EC 3.2.1.14). Catalysed by chitinase: chiA (C7M51_03832).
N-Acetyl-D-glucosamine 6-phosphate => D-Glucosamine 6-phosphate. N-Acetyl-D-glucosamine 6-phosphate + H2O <=> D-Glucosamine 6-phosphate + Acetate (R02059, EC 3.5.1.25). Catalysed by N-acetylglucosamine-6-phosphate deacetylase: nagA_1 (C7M51_00539).
N-Acetyl-D-glucosamine => N-Acetyl-D-glucosamine 6-phosphate. Protein N(pi)-phospho-L-histidine + N-Acetyl-D-glucosamine <=> Protein histidine + N-Acetyl-D-glucosamine 6-phosphate (R05199, EC 2.7.1.193). Catalysed by sugar PTS system EIIA component: crr (C7M51_02263); N-acetylglucosamine PTS system EIICBA or EIICB component: nagE (C7M51_00541).
Chitin => Chitobiose. Chitin + H2O <=> Chitobiose + Chitin (R02334, EC 3.2.1.14). Catalysed by chitinase: chiA.
Chitobiose => N-Acetyl-D-glucosamine. Chitobiose + H2O <=> 2 N-Acetyl-D-glucosamine (R00022, EC 3.2.1.52). Catalysed by beta-N-acetylhexosaminidase: nagZ (C7M51_00925); hexosaminidase: C7M51_01211, chb (C7M51_00545).
N-Acetylmuramic acid 6-phosphate <=> N-Acetyl-D-glucosamine 6-phosphate. (R)-Lactate + N-Acetyl-D-glucosamine 6-phosphate <=> N-Acetylmuramic acid 6-phosphate + H2O (R08555, EC 4.2.1.126). Catalysed by N-acetylmuramic acid 6-phosphate etherase: murQ (C7M51_03052).
N-Acetylmuramate => N-Acetylmuramic acid 6-phosphate. N-Acetylmuramate + Protein N(pi)-phospho-L-histidine <=> N-Acetylmuramic acid 6-phosphate + Protein histidine (R08559, EC 2.7.1.192). Catalysed by sugar PTS system EIIA component: crr.
alpha-D-Glucose 6-phosphate <=> beta-D-Fructose 6-phosphate (R02740, EC 5.3.1.9). Catalysed by glucose-6-phosphate isomerase: pgi (C7M51_03101).
alpha-D-Glucose 6-phosphate <=> D-Fructose 6-phosphate (R13199, EC 5.3.1.9). Catalysed by glucose-6-phosphate isomerase: pgi.
D-Glucose 1-phosphate <=> ADP-glucose. ATP + D-Glucose 1-phosphate <=> Diphosphate + ADP-glucose (R00948, EC 2.7.7.27). Catalysed by glucose-1-phosphate adenylyltransferase: glgC (C7M51_03801).
UDP-L-arabinose <=> UDP-L-arabinofuranose (R09009, EC 5.4.99.9). Catalysed by UDP-galactopyranose mutase: tuaH.
D-Fructose => D-Fructose 6-phosphate. ATP + D-Fructose <=> ADP + D-Fructose 6-phosphate (R00760, EC 2.7.1.4). Catalysed by fructokinase: mak (C7M51_00361).
D-Glucose => alpha-D-Glucose 6-phosphate. Protein N(pi)-phospho-L-histidine + D-Glucose <=> Protein histidine + alpha-D-Glucose 6-phosphate (R02738, EC 2.7.1.199). Catalysed by sugar PTS system EIIA component: crr; glucose PTS system EIICB or EIICBA component: ptsG_1 (C7M51_00915); maltose/glucose PTS system EIICB component: malX (C7M51_01404); glucose PTS system EIICBA or EIICB component: ptsG_2 (C7M51_03031).

[Other genes on the map]
nanA (C7M51_04168): N-acetylneuraminate lyase [K01639; EC 4.1.3.3]
wecC (C7M51_03215): UDP-N-acetyl-D-mannosamine dehydrogenase [K02472; EC 1.1.1.336]

Name of this pathway: Amino sugar and nucleotide sugar metabolism - Mixta intestinalis
KEGG pathway mint00520
Class: Metabolism > Glycan biosynthesis and metabolism

[Modules complete in this genome]
UDP-Glc biosynthesis, Glc => UDP-Glc (M00549)
UDP-Gal biosynthesis, Gal => UDP-Gal (M00554)
UDP-GlcNAc biosynthesis, prokaryotes, Fru-6P => UDP-GlcNAc (M00909)
UDP-MurNAc biosynthesis, Fru-6P => UDP-MurNAc (M00995)
UDP-GlcA/GalA biosynthesis, UDP-Glc => UDP-GlcA => UDP-GalA (M00999)
UDP-Galf biosynthesis, UDP-Glc => UDP-Galf (M01004)
